A KEGG organism pathway
Organism: Acropora muricata (staghorn coral) (Eukaryotes > Animals > other Eumetazoa > Cnidarians)
The steps and any description are KEGG's general ones. This genome's genes are matched to them by orthology.
Only part of this genome's gene assignments is listed here.

Genes
136912537: syntaxin 1A [K04560]
136927293: syntaxin 16 [K08489]
136899376: syntaxin 5 [K08490]
136910880: synaptosomal-associated protein 29 [K08509]
136914160: synaptobrevin homolog YKT6 [K08516]

This pathway is SNARE interactions in vesicular transport - Acropora muricata (staghorn coral).
KEGG pathway amua04130
Class: Genetic Information Processing > Folding, sorting and degradation
